Protoporphyrin-IX biosynthesis in Acinetobacter gerneri DSM 14967 = CIP 107464 = MTCC 9824

Class: Porphyrin-containing compound metabolism. Proteins placed by automatic annotation (unreviewed entries).

Sub-pathway: 5-aminolevulinate from L-glutamyl-tRNA(Glu)
Step 1 of 2: glutamyl-tRNA reductase (EC 1.2.1.70). Genes: hemA (F960_02157, N8ZPT9)
  (S)-4-amino-5-oxopentanoate + tRNA(Glu) + NADP(+) = L-glutamyl-tRNA(Glu) + NADPH + H(+) [RHEA:12344]
Step 2 of 2: glutamate-1-semialdehyde 2,1-aminomutase (EC 5.4.3.8). Genes: hemL (F960_01728, N8ZQM3)
  (S)-4-amino-5-oxopentanoate = 5-aminolevulinate [RHEA:14265]

Sub-pathway: coproporphyrinogen-III from 5-aminolevulinate
Step 1 of 4: porphobilinogen synthase (EC 4.2.1.24). Genes: F960_02060 (N8YAM1)
  2 5-aminolevulinate = porphobilinogen + 2 H2O + H(+) [RHEA:24064]
Step 2 of 4: hydroxymethylbilane synthase (EC 2.5.1.61). Genes: hemC (F960_03774, N8ZLG9)
  4 porphobilinogen + H2O = hydroxymethylbilane + 4 NH4(+) [RHEA:13185]
Step 3 of 4: uroporphyrinogen-III synthase (EC 4.2.1.75). Genes: F960_03773 (N8ZF49)
  hydroxymethylbilane = uroporphyrinogen III + H2O [RHEA:18965]
Step 4 of 4: uroporphyrinogen decarboxylase (EC 4.1.1.37). Genes: hemE (F960_03308, N8Y7B2)
  uroporphyrinogen III + 4 H(+) = coproporphyrinogen III + 4 CO2 [RHEA:19865]

Sub-pathway: protoporphyrinogen-IX from coproporphyrinogen-III (AdoMet route)
Step 1 of 1: coproporphyrinogen dehydrogenase (EC 1.3.98.3). Genes: F960_00675 (N8ZU89)
  coproporphyrinogen III + 2 S-adenosyl-L-methionine = protoporphyrinogen IX + 2 5'-deoxyadenosine + 2 L-methionine + 2 CO2 [RHEA:15425]

Sub-pathway: protoporphyrinogen-IX from coproporphyrinogen-III (O2 route)
Step 1 of 1: coproporphyrinogen oxidase (EC 1.3.3.3). Genes: hemF (F960_03993, N8ZIT3)
  coproporphyrinogen III + O2 + 2 H(+) = protoporphyrinogen IX + 2 CO2 + 2 H2O [RHEA:18257]

Sub-pathway: protoporphyrin-IX from protoporphyrinogen-IX
Step 1 of 1. Genes: F960_02020 (N8YAI8)
  protoporphyrinogen IX + 3 A = protoporphyrin IX + 3 AH2 [RHEA:62000]
